Protoheme biosynthesis in Neisseria animalis

Class: Porphyrin-containing compound metabolism. Proteins placed by automatic annotation (unreviewed entries).

Sub-pathway: protoheme from protoporphyrin-IX
Step 1 of 1: protoporphyrin ferrochelatase (EC 4.98.1.1); coproporphyrin ferrochelatase (EC 4.99.1.9). Genes: hemH (D0T90_09890, A0A5P3MT00)
  heme b + 2 H(+) = protoporphyrin IX + Fe(2+) [RHEA:22584]
  Fe-coproporphyrin III + 2 H(+) = coproporphyrin III + Fe(2+) [RHEA:49572]

Not placed at a step:
Other members. Genes: D0T90_09440 (A0A5P3MT73)
